EMBL GEMs Erysipelothrix larvae LV19: Inorganic Ion Transport and Metabolism
Organism: Erysipelothrix larvae LV19
25 reactions and 8 genes.
The model file names no subsystems; reactions are grouped by the subsystem or pathway that their identifiers have in BiGG, VMH, KEGG or MetaCyc, so a group may be only a fragment of its pathway.

reaction | equation | compartment | EC | gene rule | PMID
CU2tpp: Copper transport in via permease (no H+) | Cu2+ [periplasm] -> Cu2+ [cytosol] | several | - | WP_067630095.1 | -
FEENTERabcpp: Fe-enterobactin transport via ABC system (periplasm) | ATP [cytosol] + H2O [cytosol] + Fe-enterobactin [periplasm] -> ADP [cytosol] + Fe-enterobactin [cytosol] + H+ [cytosol] + Phosphate [cytosol] | several | 3.6.3.34 | - | -
FEENTERR1: Fe-enterobactin reduction (Fe(III)-unloading) | FADH2 + 2 Fe-enterobactin -> 2 Enterochelin + FAD + 2 Fe2+ + 2 H+ | cytosol | - | - | -
FE2t3pp: Iron (Fe+2) transport out via proton antiport (periplasm) | Fe2+ [cytosol] + H+ [periplasm] -> H+ [cytosol] + Fe2+ [periplasm] | several | - | WP_078055013.1 | -
FE2tpp: Iron (+2) transport in via permease (no H+) | Fe2+ [periplasm] -> Fe2+ [cytosol] | several | - | WP_067630095.1 | -
FEENTERtex: Enterochelin transport (secretion periplasm) | Enterochelin [periplasm] + H+ [periplasm] -> H+ [cytosol] + Enterochelin [extracellular space] | several | - | - | -
Kt2pp: Potassium transport in via proton symport (periplasm) | H+ [periplasm] + Potassium [periplasm] -> H+ [cytosol] + Potassium [cytosol] | several | - | WP_099091540.1 | -
MG2uabcpp: Magnesium (Mg+2) ABC transporter (ubtake, periplasm) | ATP [cytosol] + H2O [cytosol] + Magnesium [periplasm] -> ADP [cytosol] + H+ [cytosol] + Magnesium [cytosol] + Phosphate [cytosol] | several | 3.6.3.2 | WP_067630577.1 or WP_067631365.1 or WP_067632795.1 | -
NAt3pp: Sodium transport out via proton antiport (cytoplasm to periplasm) | Sodium [cytosol] + H+ [periplasm] -> H+ [cytosol] + Sodium [periplasm] | several | - | WP_067630760.1 | -
NH4tpp: Ammonia reversible transport (periplasm) | Ammonium [periplasm] <-> Ammonium [cytosol] | several | - | none (spontaneous) | -
PIt2rpp: Phosphate reversible transport via symport (periplasm) | H+ [periplasm] + Phosphate [periplasm] <-> H+ [cytosol] + Phosphate [cytosol] | several | - | - | -
SALCHS4FEabcpp: Salmochelin S4 Fe III transport via ABC system periplasm | ATP [cytosol] + H2O [cytosol] + Salmochelin-S4-Fe-III [periplasm] -> ADP [cytosol] + H+ [cytosol] + Phosphate [cytosol] + Salmochelin-S4-Fe-III [cytosol] | several | - | - | -
SALCHS4FER1: Salmochelin S4 Fe III reduction Fe III unloading | FADH2 + 2 Salmochelin-S4-Fe-III -> FAD + 2 Fe2+ + 2 H+ + 2 Salmochelin-S4 | cytosol | - | - | -
SALCHS4tex: Salmochelin S4 transport secretion periplasm | H+ [periplasm] + Salmochelin-S4 [periplasm] -> H+ [cytosol] + Salmochelin-S4 [extracellular space] | several | - | - | -
CD2t3pp: Cadmium (Cd+2) transport out via proton antiport (periplasm) | Cadmium [cytosol] + H+ [periplasm] -> H+ [cytosol] + Cadmium [periplasm] | several | - | WP_078055013.1 | -
CD2tpp: Cadmium (+2) transport in via permease (no H+) | Cadmium [periplasm] -> Cadmium [cytosol] | several | - | WP_067630095.1 | -
COBALT2abcpp: Cobalt (Co+2) ABC transporter (periplasm) | ATP [cytosol] + Co2+ [cytosol] + H2O [cytosol] -> ADP [cytosol] + H+ [cytosol] + Phosphate [cytosol] + Co2+ [periplasm] | several | - | WP_067633483.1 | -
COBALT2tpp: Cobalt transport in via permease (no H+) | Co2+ [periplasm] -> Co2+ [cytosol] | several | - | WP_067630095.1 | -
COBALT2t3pp: Cobalt (Co+2) transport out via proton antiport (periplasm) | Co2+ [cytosol] + H+ [periplasm] -> H+ [cytosol] + Co2+ [periplasm] | several | - | WP_078055013.1 | -
MN2t3pp: Manganese (Mn+2) transport out via proton antiport (periplasm) | Mn2+ [cytosol] + H+ [periplasm] -> H+ [cytosol] + Mn2+ [periplasm] | several | - | WP_078055013.1 | -
MN2tpp: Manganese transport in via permease (no H+) | Mn2+ [periplasm] -> Mn2+ [cytosol] | several | - | WP_067630095.1 | -
NI2t3pp: Nickle (Ni+2) transport out via proton antiport (periplasm) | Nickel [cytosol] + H+ [periplasm] -> H+ [cytosol] + Nickel [periplasm] | several | - | WP_078055013.1 | -
NI2uabcpp: Nickel transport via ABC system (uptake, periplasm) | ATP [cytosol] + H2O [cytosol] + Nickel [periplasm] -> ADP [cytosol] + H+ [cytosol] + Nickel [cytosol] + Phosphate [cytosol] | several | 3.6.3.24 | WP_067631365.1 | -
ZN2t3pp: Zinc (Zn+2) transport out via proton antiport (periplasm) | Zinc [cytosol] + H+ [periplasm] -> H+ [cytosol] + Zinc [periplasm] | several | - | WP_078055013.1 | -
ZN2tpp: Zinc transport in via permease (no H+) | Zinc [periplasm] -> Zinc [cytosol] | several | - | WP_067630095.1 | -